Organism: Carpinus fangiana
Source: MapMan bin assignment (PLAZA 5.0)

Phosphatidate phosphatase (3):
Cfa024989, Cfa007889, Cfa015830

Phosphatidate phosphatase (1):
Cfa012762

Phosphatidate phosphatase (2):
Cfa017517, Cfa017518

Phosphatidate phosphatase (1):
Cfa004341

MapMan bin: Lipid metabolism > glycerolipid biosynthesis > diacylglycerol
Identifier: 5.2.2
Parent bin: Lipid metabolism > glycerolipid biosynthesis
Child terms with annotated genes: Lipid metabolism > glycerolipid biosynthesis > diacylglycerol > phosphatidate phosphatase (LPP-alpha) (3); Lipid metabolism > glycerolipid biosynthesis > diacylglycerol > phosphatidate phosphatase (LPP-beta) (1); Lipid metabolism > glycerolipid biosynthesis > diacylglycerol > phosphatidate phosphatase (LPP-gamma) (2); Lipid metabolism > glycerolipid biosynthesis > diacylglycerol > phosphatidate phosphatase (LPP-epsilon) (1)
